Chlorella Ohadii GEM (fayazsoleymani/c_ohadii_GEM): ethylene biosynthesis V (engineered)
Organism: Chlorella ohadii
7 reactions and 15 genes.

reaction | equation | compartment | EC | gene rule | PMID
2PGADEHYDRAT-RXN: phosphoglycerate enolase;phosphopyruvate hydratase | phosphoenolpyruvate + H2O → 2-phospho-D-glycerate | cytoplasm | 4.2.1.11 | KAI7836164.1 | -
3PGAREARR-RXN: 2,3-bisphosphoglycerate-independent phosphoglycerate mutase;2,3-bisphosphoglycerate-dependent phosphoglycerate mutase;cofactor-independent phosphoglycerate mutase | 2-phospho-D-glycerate → 3-phospho-D-glycerate | cytoplasm | 5.4.2.12 | KAI7842857.1 or KAI7837955.1 or KAI7845742.1 | -
ACONITATEHYDR-RXN: D-threo-isocitrate hydro-lyase (cis-aconitate-forming);aconitate hydratase;aconitase | D-threo-isocitrate → cis-aconitate + H2O | mitochondrion | - | KAI7840319.1 | -
ACONITATEDEHYDR-RXN: citrate dehydratase;aconitase;aconitate hydratase;citrate hydro-lyase;citrate hydro-lyase (cis-aconitate-forming);Cytoplasmic aconitate hydratase | cis-aconitate + H2O → citrate | mitochondrion | - | KAI7840319.1 | -
ISOCITDEH-RXN: NADP+-dependent isocitrate dehydrogenase;NADP-dependent isocitrate dehydrogenase | 2-oxoglutarate + CO2 + NADPH → NADP+ + D-threo-isocitrate | cytoplasm | 1.1.1.42 | KAI7835418.1 | -
CITSYN-RXN: citrate synthase | oxaloacetate + H2O + acetyl-CoA → citrate + H+ + CoA | mitochondrion | 2.3.3.3, 2.3.3.16, 2.3.3.1 | KAI7838692.1 or KAI7839387.1 or KAI7838041.1 or KAI7838691.1 or KAI7837259.1 or KAI7838690.1 | - Closed in the default model.
PEPCARBOX-RXN: phosphoenolpyruvate carboxylase | phosphoenolpyruvate + hydrogencarbonate → phosphate + oxaloacetate | cytoplasm | 4.1.1.31 | KAI7840423.1 or KAI7840424.1 or KAI7846334.1 | - Closed in the default model.